Pathway: Amino sugar and nucleotide sugar metabolism - Leptotrichia trevisanii
KEGG pathway lte00520
Organism: Leptotrichia trevisanii (Prokaryotes > Bacteria > Fusobacteriota > Leptotrichia)
Derived from the reference map by orthology, which does not show that the pathway is active here.
Only part of this genome's gene assignments is listed here.
Class: Metabolism > Glycan biosynthesis and metabolism

[UDP-MurNAc biosynthesis, Fru-6P => UDP-MurNAc (module M00995, complete in this genome)]
1) D-Fructose 6-phosphate => D-Glucosamine 6-phosphate. L-Glutamine + D-Fructose 6-phosphate <=> L-Glutamate + D-Glucosamine 6-phosphate (R00768, EC 2.6.1.16). Catalysed by glutamine---fructose-6-phosphate transaminase (isomerizing): JMUB4039_2263.
2) D-Glucosamine 6-phosphate <=> alpha-D-Glucosamine 1-phosphate. alpha-D-Glucosamine 1-phosphate <=> D-Glucosamine 6-phosphate (R02060, EC 5.4.2.10). Catalysed by phosphoglucosamine mutase: JMUB4039_1875.
3) alpha-D-Glucosamine 1-phosphate => N-Acetyl-alpha-D-glucosamine 1-phosphate. Acetyl-CoA + alpha-D-Glucosamine 1-phosphate <=> CoA + N-Acetyl-alpha-D-glucosamine 1-phosphate (R05332, EC 2.3.1.157). Catalysed by bifunctional UDP-N-acetylglucosamine pyrophosphorylase / glucosamine-1-phosphate N-acetyltransferase: JMUB4039_2126.
4) N-Acetyl-alpha-D-glucosamine 1-phosphate => UDP-N-acetyl-alpha-D-glucosamine. UTP + N-Acetyl-alpha-D-glucosamine 1-phosphate <=> Diphosphate + UDP-N-acetyl-alpha-D-glucosamine (R00416, EC 2.7.7.23). Catalysed by bifunctional UDP-N-acetylglucosamine pyrophosphorylase / glucosamine-1-phosphate N-acetyltransferase: JMUB4039_2126.
5) UDP-N-acetyl-alpha-D-glucosamine => UDP-N-acetyl-3-(1-carboxyvinyl)-D-glucosamine. Phosphoenolpyruvate + UDP-N-acetyl-alpha-D-glucosamine <=> UDP-N-acetyl-3-(1-carboxyvinyl)-D-glucosamine + Orthophosphate (R00660, EC 2.5.1.7). Catalysed by UDP-N-acetylglucosamine 1-carboxyvinyltransferase: JMUB4039_0596.
6) UDP-N-acetyl-3-(1-carboxyvinyl)-D-glucosamine => UDP-N-acetylmuramate. UDP-N-acetylmuramate + NAD+ <=> UDP-N-acetyl-3-(1-carboxyvinyl)-D-glucosamine + NADH + H+ (R03191, EC 1.3.1.98). Catalysed by UDP-N-acetylmuramate dehydrogenase: JMUB4039_2325. Alternatively: UDP-N-acetylmuramate + NADP+ <=> UDP-N-acetyl-3-(1-carboxyvinyl)-D-glucosamine + NADPH + H+ (R03192, EC 1.3.1.98). Catalysed by UDP-N-acetylmuramate dehydrogenase: JMUB4039_2325.

[UDP-Glc biosynthesis, Glc => UDP-Glc (module M00549, complete in this genome)]
1) alpha-D-Glucose => alpha-D-Glucose 6-phosphate. ATP + alpha-D-Glucose <=> ADP + alpha-D-Glucose 6-phosphate (R01786, EC 2.7.1.2). Catalysed by glucokinase: JMUB4039_1554.
2) alpha-D-Glucose 6-phosphate <=> D-Glucose 1-phosphate. D-Glucose 1-phosphate <=> alpha-D-Glucose 6-phosphate (R00959, EC 5.4.2.2). Catalysed by phosphoglucomutase: JMUB4039_2248.
3) D-Glucose 1-phosphate <=> UDP-glucose. UTP + D-Glucose 1-phosphate <=> Diphosphate + UDP-glucose (R00289, EC 2.7.7.9). Catalysed by UTP--glucose-1-phosphate uridylyltransferase: JMUB4039_1361.

[GDP-Man biosynthesis, Fru-6P => GDP-Man (module M01000, partly present)]
1) D-Fructose 6-phosphate <=> D-Mannose 6-phosphate. D-Mannose 6-phosphate <=> D-Fructose 6-phosphate (R00772, EC 5.3.1.8). Catalysed by mannose-6-phosphate isomerase: JMUB4039_0291.
2) D-Mannose 6-phosphate <=> D-Mannose 1-phosphate. Reaction R01818.
3) D-Mannose 1-phosphate <=> GDP-mannose. GTP + D-Mannose 1-phosphate <=> Diphosphate + GDP-mannose (R00885, EC 2.7.7.13). Catalysed by mannose-1-phosphate guanylyltransferase: JMUB4039_0515.

[Further reactions]
* UDP-glucose <=> UDP-alpha-D-galactose (R00291, EC 5.1.3.2). Catalysed by UDP-glucose 4-epimerase: JMUB4039_0108, JMUB4039_2136.
* D-Glucosamine 6-phosphate => D-Fructose 6-phosphate. D-Glucosamine 6-phosphate + H2O <=> D-Fructose 6-phosphate + Ammonia (R00765, EC 3.5.99.6). Catalysed by glucosamine-6-phosphate deaminase: nagB (JMUB4039_2344).
* N-Acetyl-D-mannosamine 6-phosphate <=> N-Acetyl-D-glucosamine 6-phosphate. N-Acetyl-D-glucosamine 6-phosphate <=> N-Acetyl-D-mannosamine 6-phosphate (R02087, EC 5.1.3.9). Catalysed by N-acylglucosamine-6-phosphate 2-epimerase: nanE (JMUB4039_1902).
* N-Acetyl-D-glucosamine 6-phosphate => D-Glucosamine 6-phosphate. N-Acetyl-D-glucosamine 6-phosphate + H2O <=> D-Glucosamine 6-phosphate + Acetate (R02059, EC 3.5.1.25). Catalysed by N-acetylglucosamine-6-phosphate deacetylase: JMUB4039_2343.
* N-Acetylmuramic acid 6-phosphate <=> N-Acetyl-D-glucosamine 6-phosphate. (R)-Lactate + N-Acetyl-D-glucosamine 6-phosphate <=> N-Acetylmuramic acid 6-phosphate + H2O (R08555, EC 4.2.1.126). Catalysed by N-acetylmuramic acid 6-phosphate etherase: JMUB4039_1157.
* alpha-D-Glucose 6-phosphate <=> beta-D-Fructose 6-phosphate (R02740, EC 5.3.1.9). Catalysed by glucose-6-phosphate isomerase: pgi (JMUB4039_2342).
* alpha-D-Glucose 6-phosphate <=> D-Fructose 6-phosphate (R13199, EC 5.3.1.9). Catalysed by glucose-6-phosphate isomerase: pgi.
* D-Glucose 1-phosphate <=> ADP-glucose. ATP + D-Glucose 1-phosphate <=> Diphosphate + ADP-glucose (R00948, EC 2.7.7.27). Catalysed by glucose-1-phosphate adenylyltransferase: JMUB4039_1957.
* D-Glucose 1-phosphate => dTDP-glucose. dTTP + D-Glucose 1-phosphate <=> Diphosphate + dTDP-glucose (R02328, EC 2.7.7.24). Catalysed by glucose-1-phosphate thymidylyltransferase: rmlA (JMUB4039_0117).
* D-Mannose => D-Mannose 6-phosphate. Protein N(pi)-phospho-L-histidine + D-Mannose <=> Protein histidine + D-Mannose 6-phosphate (R02630, EC 2.7.1.191). Catalysed by mannose PTS system EIIAB component: JMUB4039_0475.
* D-Fructose => D-Fructose 6-phosphate. ATP + D-Fructose <=> ADP + D-Fructose 6-phosphate (R00760, EC 2.7.1.4). Catalysed by fructokinase: JMUB4039_1729.
* D-Glucose => alpha-D-Glucose 6-phosphate. Protein N(pi)-phospho-L-histidine + D-Glucose <=> Protein histidine + alpha-D-Glucose 6-phosphate (R02738, EC 2.7.1.199). Catalysed by glucose PTS system EIICBA or EIICB component: JMUB4039_0327, JMUB4039_1901.

[Modules complete in this genome]
* UDP-Glc biosynthesis, Glc => UDP-Glc (M00549)
* UDP-GlcNAc biosynthesis, prokaryotes, Fru-6P => UDP-GlcNAc (M00909)
* UDP-MurNAc biosynthesis, Fru-6P => UDP-MurNAc (M00995)
